Organism: Pisum sativum
Source: MapMan bin assignment (PLAZA 5.0)

Abscisic acid (54):
Psat7g081800, Psat6g135720, Psat4g053360, Psat2g136160, Psat2g030680, Psat5g123600, Psat0s1293g0040, Psat0s2378g0040, Psat7g228480, Psat4g016520, Psat1g001480, Psat7g155320, Psat5g261120, Psat1g131520, Psat2g167360, Psat3g205360, Psat1g033640, Psat2g023520, Psat7g210640, Psat0s4622g0040, Psat7g124320, Psat6g120040, Psat5g215280, Psat5g144920, Psat7g201240,
Psat4g131920, Psat6g038000, Psat2g145200, Psat0s2541g0080, Psat6g044080, Psat5g221640, Psat0s2541g0120, Psat6g209920, Psat6g020920, Psat5g079360, Psat1g007680, Psat0s1281g0080, Psat7g204640, Psat0s106g0040, Psat3g152280, Psat0s2625g0080, Psat4g160560, Psat5g121880, Psat1g081400, Psat6g030920, Psat2g023560, Psat0ss2553g0040, Psat5g260920, Psat6g044040, Psat3g152120,
Psat6g024320, Psat6g209440, Psat7g128960, Psat6g043960

Signalling peptides (139):
Psat0s1027g0040, Psat0s10521g0040, Psat0s10939g0040, Psat0s1437g0080, Psat0s1868g0040, Psat0s2637g0040, Psat0s2968g0040, Psat0s3235g0040, Psat0s3756g0040, Psat0s3774g0040, Psat0s4060g0200, Psat0s410g0040, Psat0s4314g0080, Psat0s4506g0080, Psat0s503g0080, Psat0s5432g0040, Psat0s777g0080, Psat0s791g0120, Psat0s853g0080, Psat0ss8330g0280, Psat1g013360, Psat1g025480, Psat1g077560, Psat1g079160, Psat1g080720,
Psat1g081440, Psat1g151160, Psat1g151320, Psat1g161320, Psat1g178680, Psat1g178720, Psat1g178760, Psat1g194640, Psat1g200000, Psat1g202560, Psat1g212240, Psat2g012240, Psat2g048160, Psat2g051320, Psat2g067400, Psat2g081280, Psat2g090800, Psat2g116360, Psat2g132720, Psat2g166520, Psat2g172320, Psat2g172760, Psat3g022600, Psat3g042400, Psat3g049320,
Psat3g076120, Psat3g093200, Psat3g142120, Psat3g164200, Psat3g197600, Psat4g026000, Psat4g035400, Psat4g038120, Psat4g043720, Psat4g056040, Psat4g058560, Psat4g058720, Psat4g082560, Psat4g087360, Psat4g087640, Psat4g098040, Psat4g119000, Psat4g126760, Psat4g131360, Psat4g177080, Psat4g187440, Psat4g192840, Psat5g013120, Psat5g019120, Psat5g019920,
Psat5g027280, Psat5g028640, Psat5g039600, Psat5g052920, Psat5g064000, Psat5g065200, Psat5g082240, Psat5g090560, Psat5g091280, Psat5g099640, Psat5g148720, Psat5g166200, Psat5g173760, Psat5g183680, Psat5g198680, Psat5g230720, Psat5g231640, Psat5g241880, Psat5g253640, Psat5g259960, Psat5g260000, Psat5g271480, Psat5g273880, Psat5g291960, Psat5g292200,
Psat5g302160, Psat5g302680, Psat6g002880, Psat6g002920, Psat6g002960, Psat6g003000, Psat6g014400, Psat6g015560, Psat6g015640, Psat6g016040, Psat6g022040, Psat6g120160, Psat6g142440, Psat6g187360, Psat6g190040, Psat6g202360, Psat6g214400, Psat6g218680, Psat6g218720, Psat6g218800, Psat6g218920, Psat6g218960, Psat6g235760, Psat7g007360, Psat7g050080,
Psat7g050120, Psat7g074080, Psat7g076040, Psat7g087280, Psat7g114440, Psat7g114480, Psat7g116520, Psat7g118560, Psat7g145280, Psat7g164920, Psat7g201440, Psat7g201800, Psat7g201840, Psat7g256400

Auxin (109):
Psat0s1191g0040, Psat0s1327g0040, Psat0s1875g0080, Psat0s2032g0040, Psat0s2032g0120, Psat0s2053g0040, Psat0s2423g0040, Psat0s24g0040, Psat0s2597g0240, Psat0s3887g0040, Psat0s502g0040, Psat0s564g0040, Psat0s594g0080, Psat1g032680, Psat1g042120, Psat1g074600, Psat1g135760, Psat1g142280, Psat1g188560, Psat2g009960, Psat2g064480, Psat2g067640, Psat2g093920, Psat2g101440, Psat2g102880,
Psat2g134720, Psat2g146920, Psat2g147240, Psat2g148400, Psat2g169400, Psat3g013640, Psat3g016840, Psat3g024480, Psat3g024720, Psat3g024760, Psat3g050800, Psat3g053880, Psat3g061720, Psat3g062000, Psat3g080160, Psat3g094360, Psat3g103640, Psat3g117040, Psat3g195480, Psat3g203080, Psat4g012360, Psat4g014080, Psat4g014160, Psat4g014200, Psat4g019080,
Psat4g020800, Psat4g039680, Psat4g041360, Psat4g104560, Psat4g107480, Psat4g120560, Psat4g179640, Psat4g186360, Psat4g197240, Psat4g224160, Psat4g225160, Psat4g225200, Psat4g225720, Psat4g225760, Psat5g023680, Psat5g060200, Psat5g060240, Psat5g062240, Psat5g069520, Psat5g082680, Psat5g146760, Psat5g146800, Psat5g220640, Psat5g220680, Psat5g220720,
Psat5g226160, Psat5g248240, Psat5g248320, Psat5g248640, Psat5g295600, Psat5g297360, Psat5g299400, Psat5g302840, Psat6g030600, Psat6g034040, Psat6g043160, Psat6g057880, Psat6g062640, Psat6g102800, Psat6g107800, Psat6g113040, Psat6g139040, Psat6g139440, Psat6g146040, Psat6g149520, Psat6g151680, Psat6g158720, Psat6g167560, Psat6g221720, Psat6g224280,
Psat7g003040, Psat7g014720, Psat7g021640, Psat7g060200, Psat7g108680, Psat7g127400, Psat7g155960, Psat7g253440, Psat7g257840

Brassinosteroid (42):
Psat0s2273g0120 Psat4g078520 Psat4g155160 Psat7g033560 Psat6g188560 Psat4g118600 Psat3g204200 Psat1g034560 Psat7g240280 Psat5g234440 Psat1g196600 Psat4g189640 Psat5g250520 Psat7g204720 Psat2g161520 Psat1g036080 Psat1g218080 Psat2g033480 Psat4g097000 Psat6g168520 Psat7g212040 Psat2g156640 Psat5g128080 Psat6g006960 Psat2g001560
Psat0s1978g0160 Psat1g218160 Psat0s2711g0160 Psat5g239320 Psat2g160280 Psat7g085640 Psat4g192800 Psat0s1858g0040 Psat3g109960 Psat4g092320 Psat5g261000 Psat6g012120 Psat5g235320 Psat6g145680 Psat5g231080 Psat5g017520 Psat1g066240

Cytokinin (62):
Psat6g226640 Psat1g183640 Psat6g161920 Psat4g032320 Psat4g015440 Psat1g140600 Psat6g148480 Psat6g021440 Psat0s3335g0120 Psat5g295840 Psat7g004720 Psat2g004360 Psat4g192080 Psat4g015840 Psat5g220920 Psat5g013760 Psat1g158000 Psat1g141120 Psat6g022720 Psat7g144840 Psat5g128280 Psat3g074840 Psat4g220680 Psat7g055680 Psat5g296160
Psat3g125200 Psat6g060960 Psat3g047120 Psat7g006800 Psat5g214520 Psat0s1646g0080 Psat1g140640 Psat0s2917g0080 Psat1g186240 Psat0s644g0040 Psat4g015400 Psat6g084480 Psat3g125360 Psat6g046000 Psat6g027120 Psat4g055760 Psat5g031840 Psat0s4897g0080 Psat4g173920 Psat1g022320 Psat0s471g0200 Psat7g257040 Psat1g080000 Psat5g097280 Psat0s1409g0120
Psat1g092240 Psat2g146080 Psat5g302360 Psat5g093760 Psat4g007520 Psat6g071200 Psat7g077280 Psat6g178880 Psat5g280440 Psat4g015520 Psat5g068440 Psat6g169520

Ethylene (36):
Psat0s1896g0120 Psat0s3757g0080 Psat1g050200 Psat1g177520 Psat2g022280 Psat2g022320 Psat2g025960 Psat2g156080 Psat2g156840 Psat3g005960 Psat3g021360 Psat3g041280 Psat3g124200 Psat3g143400 Psat4g038160 Psat4g139560 Psat5g028720 Psat5g084920 Psat5g089360 Psat5g101720 Psat5g109560 Psat5g157400 Psat5g187920 Psat5g270480 Psat5g288560
Psat6g007480 Psat6g020640 Psat6g029200 Psat6g059120 Psat6g078720 Psat6g108600 Psat6g134240 Psat7g020600 Psat7g053520 Psat7g227800 Psat7g247400

Gibberellin (44):
Psat0s1327g0040, Psat0s1859g0040, Psat0s1953g0280, Psat0s2303g0120, Psat0s2469g0040, Psat0s4437g0080, Psat1g001040, Psat1g015080, Psat1g113960, Psat1g127560, Psat1g127640, Psat1g164440, Psat1g189360, Psat2g004800, Psat2g097640, Psat3g066480, Psat3g150200, Psat3g177000, Psat3g199080, Psat4g173520, Psat4g196400, Psat4g222800, Psat5g040440, Psat5g060880, Psat5g070280,
Psat5g122120, Psat5g299720, Psat5g308280, Psat6g030840, Psat6g050880, Psat6g051000, Psat6g051040, Psat6g060560, Psat6g077360, Psat6g146720, Psat6g148320, Psat6g160000, Psat6g169320, Psat6g203160, Psat7g044680, Psat7g044720, Psat7g082120, Psat7g089800, Psat7g264920

Jasmonic acid (41):
Psat4g159880 Psat3g190560 Psat0s3832g0040 Psat1g136080 Psat3g190720 Psat0s1747g0080 Psat2g035120 Psat4g168720 Psat3g099360 Psat0s1748g0040 Psat2g176520 Psat4g072960 Psat0s3268g0280 Psat7g189240 Psat6g080640 Psat0s3577g0040 Psat4g124640 Psat5g111040 Psat4g214160 Psat3g069000 Psat0s3577g0160 Psat7g189160 Psat0s1747g0040 Psat3g004760 Psat6g011000
Psat4g017880 Psat5g111120 Psat3g167720 Psat4g145680 Psat6g000240 Psat7g189120 Psat0s2724g0160 Psat0s3832g0080 Psat0s3577g0120 Psat6g000320 Psat2g086600 Psat7g078560 Psat6g097160 Psat7g207240 Psat4g154520 Psat1g093440

Salicylic acid (6):
Psat1g169720 Psat7g228760 Psat2g017520 Psat7g139440 Psat7g237240 Psat7g228640

Strigolactone (16):
Psat0s1928g0120, Psat1g039520, Psat1g144800, Psat2g143160, Psat3g158440, Psat4g010720, Psat4g013520, Psat5g036240, Psat5g036360, Psat5g129160, Psat5g158160, Psat6g018360, Psat6g049000, Psat6g084880, Psat6g166560, Psat7g136560

MapMan bin: Phytohormone action
Identifier: 11
Child terms with annotated genes: Phytohormone action > abscisic acid (54); Phytohormone action > signalling peptides (139); Phytohormone action > auxin (109); Phytohormone action > brassinosteroid (42); Phytohormone action > cytokinin (62); Phytohormone action > ethylene (36); Phytohormone action > gibberellin (44); Phytohormone action > jasmonic acid (41); Phytohormone action > salicylic acid (6); Phytohormone action > strigolactone (16)
